Folate metabolism in Eggerthella lenta CC82BHI2
Subsystem of AGORA2 Eggerthella lenta CC82BHI2, a genome-scale metabolic model of Eggerthella lenta CC82BHI2, version 2.01. It holds 21 reactions and 22 genes.

- 5-formyltetrahydrofolate(2-) + L-glutamate <=> H+ + N-Formyl-L-glutamate + 5,6,7,8-Tetrahydrofolate in the cytosol. 5-Formyltetrahydrofolate:L-glutamate N-formiminotransferase, encoded by Eggerthella_lenta_CC82BHI2.CDS.1072_CDS or Eggerthella_lenta_CC82BHI2.CDS.1072.
- 2 NAD+ + 5,6,7,8-Tetrahydrofolate <=> Folate + H+ + 2 NADH in the cytosol. tetrahydrofolate NAD oxidoreductase (EC 1.5.1.3), no gene assigned. MetaNetX MNXR14706.
- ATP + L-glutamate + 5,6,7,8-Tetrahydrofolate => ADP + H+ + phosphate + Tetrahydrofolyl-[Glu](2) in the cytosol. TetrahydrofolateL-glutamate gamma-ligase (ADP-forming) (EC 6.3.2.17), encoded by (Eggerthella_lenta_CC82BHI2.CDS.1713_CDS or Eggerthella_lenta_CC82BHI2.CDS.1713) and (Eggerthella_lenta_CC82BHI2.CDS.1713 or Eggerthella_lenta_CC82BHI2.CDS.1713_CDS). MetaNetX MNXR82872.
- ATP + Formate + 5,6,7,8-Tetrahydrofolate => 10-Formyltetrahydrofolate + ADP + phosphate in the cytosol. Formate-Tetrahydrofolate Ligase (EC 6.3.2.17), encoded by Eggerthella_lenta_CC82BHI2.CDS.1269 or Eggerthella_lenta_CC82BHI2.CDS.1269_CDS. MetaNetX MNXR2319.
- 10-Formyltetrahydrofolate + ATP + 4 L-glutamate => 10-formyltetrahydrofolate-[Glu](5) + ADP + 3 H2O + H+ + phosphate in the cytosol. Folylpolyglutamate Synthetase (10Fthf) (EC 6.3.2.17), encoded by (Eggerthella_lenta_CC82BHI2.CDS.1713_CDS or Eggerthella_lenta_CC82BHI2.CDS.1713) and (Eggerthella_lenta_CC82BHI2.CDS.1713 or Eggerthella_lenta_CC82BHI2.CDS.1713_CDS). MetaNetX MNXR81305.
- H2O + 5,10-Methenyltetrahydrofolate <=> 10-Formyltetrahydrofolate + H+ in the cytosol. Methenyltetrahydrofolate Cyclohydrolase (EC 3.5.4.9), encoded by (Eggerthella_lenta_CC82BHI2.CDS.1269_CDS or Eggerthella_lenta_CC82BHI2.CDS.1269) or ((Eggerthella_lenta_CC82BHI2.CDS.1266 or Eggerthella_lenta_CC82BHI2.CDS.1266_CDS) and (Eggerthella_lenta_CC82BHI2.CDS.1266_CDS or Eggerthella_lenta_CC82BHI2.CDS.1266)). Rhea 23703; KEGG R01655; MetaNetX MNXR101748.
- 5-Formiminotetrahydrofolate + L-glutamate <=> N-Formimidoyl-L-glutamate + H+ + 5,6,7,8-Tetrahydrofolate in the cytosol. Glutamate formiminotransferase (EC 2.1.2.5) @ Glutamate formyltransferase, encoded by Eggerthella_lenta_CC82BHI2.CDS.1072 or Eggerthella_lenta_CC82BHI2.CDS.1072_CDS. MetaNetX MNXR32839.
- Glycine + NAD+ + 5,6,7,8-Tetrahydrofolate => CO2 + 5,10-Methylenetetrahydrofolate + NADH + Ammonium in the cytosol. Glycine Cleavage System (EC 2.1.2.10), encoded by Eggerthella_lenta_CC82BHI2.CDS.888_CDS or Eggerthella_lenta_CC82BHI2.CDS.888. MetaNetX MNXR83036.
- 5,10-Methylenetetrahydrofolate + NADP+ <=> 5,10-Methenyltetrahydrofolate + NADPH in the cytosol. Methylenetetrahydrofolate Dehydrogenase (NADP) (EC 1.5.1.5), encoded by (Eggerthella_lenta_CC82BHI2.CDS.1266 or Eggerthella_lenta_CC82BHI2.CDS.1266_CDS) and (Eggerthella_lenta_CC82BHI2.CDS.1266 or Eggerthella_lenta_CC82BHI2.CDS.1266_CDS). Rhea 22815; KEGG R01220; MetaNetX MNXR101749.
- 5-formyltetrahydrofolate(2-) + H+ <=> H2O + 5,10-Methenyltetrahydrofolate in the cytosol. aminomethyltransferase, encoded by Eggerthella_lenta_CC82BHI2.CDS.888 or Eggerthella_lenta_CC82BHI2.CDS.888_CDS. MetaNetX MNXR2272.
- 5-Formiminotetrahydrofolate + 2 H+ <=> 5,10-Methenyltetrahydrofolate + Ammonium in the cytosol. Formiminotetrahydrofolate Cyclodeaminase (Ec 4.3.1.4) (EC 3.2.1.18), encoded by Eggerthella_lenta_CC82BHI2.CDS.1267 or Eggerthella_lenta_CC82BHI2.CDS.1267_CDS. MetaNetX MNXR82885.
- N2-Formyl-N1-(5-phospho-D-ribosyl)glycinamide + 2 H+ + 5,6,7,8-Tetrahydrofolate <=> N1-(5-Phospho-D-ribosyl)glycinamide + H2O + 5,10-Methenyltetrahydrofolate in the cytosol. rxn03005, encoded by Eggerthella_lenta_CC82BHI2.CDS.888_CDS or Eggerthella_lenta_CC82BHI2.CDS.888.
- meso-2,6-Diaminoheptanedioate + H2O + NADP+ <=> H+ + L-2-Amino-6-oxopimelate + NADPH + Ammonium in the cytosol. Meso-diaminopimelate D-dehydrogenase (EC 1.4.1.16), encoded by Eggerthella_lenta_CC82BHI2.CDS.653_CDS or Eggerthella_lenta_CC82BHI2.CDS.653. MetaNetX MNXR93769.
- 2-Amino-4-hydroxy-6-hydroxymethyl-7,8-dihydropteridine + 4-Aminobenzoate => Dihydropteroate + H2O in the cytosol. dihydropteroate synthase (EC 2.5.1.15), encoded by Eggerthella_lenta_CC82BHI2.CDS.1303_CDS or Eggerthella_lenta_CC82BHI2.CDS.1303. MetaNetX MNXR1587.
- ATP + Dihydropteroate + L-glutamate => ADP + 7,8-Dihydrofolate + H+ + phosphate in the cytosol. dihydrofolate synthase (EC 6.3.2.12), encoded by (Eggerthella_lenta_CC82BHI2.CDS.1713_CDS or Eggerthella_lenta_CC82BHI2.CDS.1713) and (Eggerthella_lenta_CC82BHI2.CDS.1713_CDS or Eggerthella_lenta_CC82BHI2.CDS.1713). MetaNetX MNXR32670.
- 2-Amino-4-hydroxy-6-hydroxymethyl-7,8-dihydropteridine diphosphate + 4-Aminobenzoate => Dihydropteroate + Diphosphate in the cytosol. dihydropteroate synthase (EC 2.5.1.15), encoded by Eggerthella_lenta_CC82BHI2.CDS.1303 or Eggerthella_lenta_CC82BHI2.CDS.1303_CDS. MetaNetX MNXR69004.
- 5-formyltetrahydrofolate(2-) + ATP => ADP + 5,10-Methenyltetrahydrofolate + phosphate in the cytosol. 5-Formethyltetrahydrofolate Cyclo-Ligase (EC 6.3.3.2), encoded by Eggerthella_lenta_CC82BHI2.CDS.3102_CDS or Eggerthella_lenta_CC82BHI2.CDS.3102. Rhea 10491; KEGG R02301; MetaNetX MNXR99668.
- GTP + H2O => Formamidopyrimidine nucleoside triphosphate in the cytosol. GTP 7, 8-8, 9-Dihydrolase (EC 3.5.4.16), encoded by (Eggerthella_lenta_CC82BHI2.CDS.3096_CDS or Eggerthella_lenta_CC82BHI2.CDS.3096) or (Eggerthella_lenta_CC82BHI2.CDS.1941 or Eggerthella_lenta_CC82BHI2.CDS.1941_CDS). MetaNetX MNXR2834.
- Formamidopyrimidine nucleoside triphosphate + H2O => 2,5-Diaminopyrimidine nucleoside triphosphate + Formate + H+ in the cytosol. Formamidopyrimidine Nucleoside Triphosphate 7, 8-8, 9-Dihydrolase (EC 3.5.4.16), encoded by (Eggerthella_lenta_CC82BHI2.CDS.3096 or Eggerthella_lenta_CC82BHI2.CDS.3096_CDS) or (Eggerthella_lenta_CC82BHI2.CDS.1941 or Eggerthella_lenta_CC82BHI2.CDS.1941_CDS). MetaNetX MNXR85297.
- 2,5-Diaminopyrimidine nucleoside triphosphate => 2,5-Diamino-6-(5-triphosphoryl-3,4-trihydroxy-2-oxopentyl)- amino-4-oxopyrimidine in the cytosol. GTP 7, 8-8, 9-Dihydrolase (EC 3.5.4.16), encoded by (Eggerthella_lenta_CC82BHI2.CDS.3096 or Eggerthella_lenta_CC82BHI2.CDS.3096_CDS) or (Eggerthella_lenta_CC82BHI2.CDS.1941_CDS or Eggerthella_lenta_CC82BHI2.CDS.1941). MetaNetX MNXR74388.
- 7,8-dihydroneopterin 3-triphosphate(4-) + H2O => 2,5-Diamino-6-(5-triphosphoryl-3,4-trihydroxy-2-oxopentyl)- amino-4-oxopyrimidine in the cytosol. 2-Amino-4-Hydroxy-6- (Erythro-1, 2, 3-Trihydroxypropyl) Dihydropteridine Triphosphate 7, 8-8, 9-Dihydrolase (EC 3.5.4.16), encoded by (Eggerthella_lenta_CC82BHI2.CDS.3096 or Eggerthella_lenta_CC82BHI2.CDS.3096_CDS) or (Eggerthella_lenta_CC82BHI2.CDS.1941 or Eggerthella_lenta_CC82BHI2.CDS.1941_CDS). MetaNetX MNXR74304.